Pentose phosphate pathway in Mycolicibacterium duvalii

Class: Carbohydrate degradation. Proteins placed by automatic annotation (unreviewed entries).

Sub-pathway: D-glyceraldehyde 3-phosphate and beta-D-fructose 6-phosphate from D-ribose 5-phosphate and D-xylulose 5-phosphate (non-oxidative stage)
Step 2 of 3: transaldolase (EC 2.2.1.2). Genes: tal (MDUV_16450, A0A7I7JY53)
  D-sedoheptulose 7-phosphate + D-glyceraldehyde 3-phosphate = D-erythrose 4-phosphate + beta-D-fructose 6-phosphate [RHEA:17053]

Sub-pathway: D-ribulose 5-phosphate from D-glucose 6-phosphate (oxidative stage)
Step 1 of 3: glucose-6-phosphate dehydrogenase (NADP(+)) (EC 1.1.1.49); glucose-6-phosphate dehydrogenase [NAD(P)(+)] (EC 1.1.1.363). Genes: zwf (MDUV_16460, A0A7I7JY09)
  D-glucose 6-phosphate + NADP(+) = 6-phospho-D-glucono-1,5-lactone + NADPH + H(+) [RHEA:15841]
Step 2 of 3: 6-phosphogluconolactonase (EC 3.1.1.31). Genes: pgl (MDUV_16480, A0A7I7JZM7)
  6-phospho-D-glucono-1,5-lactone + H2O = 6-phospho-D-gluconate + H(+) [RHEA:12556]
Step 3 of 3: phosphogluconate dehydrogenase (NADP(+)-dependent, decarboxylating) (EC 1.1.1.44). Genes: gnd (MDUV_12750, A0A7I7JX66)
  6-phospho-D-gluconate + NADP(+) = D-ribulose 5-phosphate + CO2 + NADPH [RHEA:10116]
